Selenocompound metabolism in Candida glabrata (strain ATCC 2001 / CBS 138 / JCM 3761 / NBRC 0622 / NRRL Y-65)
Subsystem of Path2Models BMID000000141266, a genome-scale metabolic model of Candida glabrata (strain ATCC 2001 / CBS 138 / JCM 3761 / NBRC 0622 / NRRL Y-65). It holds 9 reactions and 10 genes.
The model assigns no subsystems; reactions are grouped by the KEGG pathway of their KEGG reaction, so a group may be only a fragment of its pathway. Arrows are two-way because the pipeline did not curate directions.

reaction | equation | compartment | EC | gene rule | PMID
MNXR15372_i: Hydrogen selenide:NADP+ oxidoreductase | 2 H(+) + 3 H2O + 3 NADP(+) + hydrogen selenide <-> 5 H(+) + selenous acid + 3 NADPH | intracellular | 1.8.1.2, 1.8.1.9 | CAGL0A02530g or CAGL0I01166g | -
MNXR59707_i: Selenomethionine methanethiol-lyase (deaminating) | NH4(+) + 2-oxobutanoate + methylselenol <-> L-selenomethionine + H2O | intracellular | 4.4.1.1, 4.4.1.11 | CAGL0H06369g | -
MNXR59708_i: Selenomethionine:tRNAMet ligase (AMP-forming) | diphosphate(3-) + AMP + Sem-tRNA(Met) <-> L-selenomethionine + ATP + tRNA(Met) | intracellular | 6.1.1.10 | CAGL0F08459g or CAGL0I08723g | -
MNXR61122_i: 5-methyltetrahydropteroyltri-L-glutamate:L-selenohomocysteine Se-methyltransferase | 5 H(+) + L-selenomethionine + tetrahydropteroyltri-L-glutamate(4-) <-> 5 H(+) + selenohomocysteine + 5-methyltetrahydropteroyltri-L-glutamate(4-) | intracellular | 2.1.1.13, 2.1.1.14 | CAGL0I04994g | -
MNXR15847_i: Selenocystathionine L-homocysteine-lyase (deaminating) | 2 H(+) + NH4(+) + pyruvate + selenohomocysteine <-> 2 H(+) + L-selenocystathionine + H2O | intracellular | 4.4.1.8 | CAGL0L06094g | -
MNXR15849_i: O-phosphorylhomoserine:selenocysteine Se-(3-amino-3-carboxypropyl)transferase | H(+) + O-phosphonato-L-homoserine(2-) + L-selenocysteine zwitterion <-> H(+) + L-selenocystathionine + phosphate | intracellular | 2.5.1.-, 2.5.1.48 | CAGL0I01276g or CAGL0M00550g | -
MNXR11613_i: O4-succinyl-L-homoserine:L-selenocysteine Se-(3-amino-3-carboxypropyl)transferase | H(+) + L-selenocystathionine + succinate(2-) <-> L-selenocysteine zwitterion + O-succinyl-L-homoserinate(1-) | intracellular | 2.5.1.48 | CAGL0I01276g or CAGL0M00550g | -
MNXR55908_i: ATP:selenate adenylyltransferase | 2 H(+) + selenic acid + ATP <-> 2 H(+) + diphosphate(3-) + adenosine 5'-phosphoselenate | intracellular | 2.7.7.4 | CAGL0B03839g | -
MNXR61128_i: methaneselenol:NADP+ oxidoreductase | 2 H2O + 2 NADP(+) + methylselenol <-> 2 H(+) + Methylselenic acid + 2 NADPH | intracellular | 1.8.1.9 | CAGL0A02530g or CAGL0I01166g | -

Genes: CAGL0A02530g, CAGL0I01166g, CAGL0F08459g, CAGL0I08723g, CAGL0H06369g, CAGL0I01276g, CAGL0M00550g, CAGL0B03839g, CAGL0L06094g, CAGL0I04994g